# Proteasome - Dermatophagoides pteronyssinus (European house dust mite)
KEGG pathway dpte03050
Organism: Dermatophagoides pteronyssinus (European house dust mite) (Eukaryotes > Animals > other Arthropods > Chelicerates)
Projected from a reference pathway through KEGG orthologs, so not all of it need apply to this organism.
Class: Genetic Information Processing > Folding, sorting and degradation

The proteasome is a protein-destroying apparatus involved in many essential cellular functions, such as regulation of cell cycle, cell differentiation, signal transduction pathways, antigen processing for appropriate immune responses, stress signaling, inflammatory responses, and apoptosis. It is capable of degrading a variety of cellular proteins in a rapid and timely fashion and most substrate proteins are modified by ubiquitin before their degradation by the proteasome. The proteasome is a large protein complex consisting of a proteolytic core called the 20S particle and ancillary factors that regulate its activity in various ways. The most common form is the 26S proteasome containing one 20S core particle and two 19S regulatory particles that enable the proteasome to degrade ubiquitinated proteins by an ATP-dependent mechanism. Another form is the immunoproteasome containing two 11S regulatory particles, PA28 alpha and PA28 beta, which are induced by interferon gamma under the conditions of intensified immune response. Other regulatory particles include PA28 gamma and PA200. Although PA28 gamma also belongs to a family of activators of the 20S proteasome, it is localized within the nucleus and forms a homoheptamer. PA28 gamma has been implicated in the regulation of cell cycle progression and apoptosis. PA200 has been identified as a large nuclear protein that stimulates proteasomal hydrolysis of peptides.

Genes
Rpn3 (113795910): probable 26S proteasome non-ATPase regulatory subunit 3 isoform X1 [K03033]
113789017: 26S proteasome non-ATPase regulatory subunit 9-like [K06693]
Rpn5 (113792083): 26S proteasome non-ATPase regulatory subunit 12-like [K03035]
113788616: 26S proteasome non-ATPase regulatory subunit 11-like [K03036]
Rpn6 (113795623): 26S proteasome non-ATPase regulatory subunit 11-like isoform X1 [K03036]
Rpn7 (113792866): 26S proteasome non-ATPase regulatory subunit 6-like [K03037]
113795335: 26S proteasome non-ATPase regulatory subunit 14 homolog [K03030]
Rpn11 (113796985): 26S proteasome non-ATPase regulatory subunit 14 [K03030]
Rpn12 (113799358): 26S proteasome non-ATPase regulatory subunit 8-like [K03031]
113788808: uncharacterized protein LOC113788808 [K10881]
Sem1 (113789146): 26S proteasome complex subunit SEM1-like [K10881]
Rpn10 (113789158): 26S proteasome non-ATPase regulatory subunit 4-like [K03029]
113791922: 26S proteasome non-ATPase regulatory subunit 2-like [K03028]
Rpn1 (113793600): 26S proteasome non-ATPase regulatory subunit 2-like [K03028]
113796722: 26S proteasome non-ATPase regulatory subunit 2-like [K03028]
113796689: 26S proteasome non-ATPase regulatory subunit 1 homolog B-like [K03032]
Rpn2 (113799589): 26S proteasome non-ATPase regulatory subunit 1-like [K03032]
Rpn13 (113790652): proteasomal ubiquitin receptor ADRM1-like [K06691]
113788309: 26S proteasome regulatory subunit 7A-like [K03061]
Rpt1 (113796124): 26S proteasome regulatory subunit 7 [K03061]
113799079: 26S proteasome regulatory subunit 7A-like [K03061]
113788704: 26S proteasome regulatory subunit 4 homolog A-like [K03062]
113794526: 26S proteasome regulatory subunit 4 homolog B-like [K03062]
Rpt2 (113798788): 26S proteasome regulatory subunit 4-like [K03062]
113791773: 26S proteasome regulatory subunit 8 [K03066]
113794463: 26S proteasome regulatory subunit 8-like [K03066]
113796745: 26S proteasome regulatory subunit 8 homolog [K03066]
113788393: 26S proteasome regulatory subunit 10B-like [K03064]
113799356: 26S proteasome regulatory subunit 10B [K03064]
113788608: 26S proteasome regulatory subunit 6A homolog [K03065]
113796563: 26S proteasome regulatory subunit 6A-B-like [K03065]
113795014: 26S proteasome regulatory subunit 6B [K03063]
113799025: 26S proteasome regulatory subunit 6B homolog [K03063]
113790223: uncharacterized protein LOC113790223 [K06696]
REG (113794644): proteasome activator complex subunit 3-like [K06698]
113791616: proteasome activator complex subunit 4-like [K06699]
113788728: proteasome subunit alpha type-6-like [K02730; EC 3.4.25.1]
113796763: LOW QUALITY PROTEIN: proteasome subunit alpha type-6-like [K02730; EC 3.4.25.1]
113788338: proteasome subunit alpha type-2-like [K02726; EC 3.4.25.1]
Prosalpha2 (113797119): uncharacterized protein LOC113797119 [K02726; EC 3.4.25.1]
113799044: proteasome subunit alpha type-2-like [K02726; EC 3.4.25.1]
113788379: probable proteasome subunit alpha type-3 [K02728; EC 3.4.25.1]
113795293: proteasome subunit alpha type-4-like [K02728; EC 3.4.25.1]
113792223: LOW QUALITY PROTEIN: uncharacterized protein LOC113792223 [K02731; EC 3.4.25.1]
113795341: proteasome subunit alpha type-4-like [K02731; EC 3.4.25.1]
113796120: proteasome subunit alpha type-4-like [K02731; EC 3.4.25.1]
Prosalpha5 (113788849): proteasome subunit alpha type-5-like [K02729; EC 3.4.25.1]
113793631: proteasome subunit alpha type-1-like [K02725; EC 3.4.25.1]
113794436: proteasome subunit alpha type-1-like [K02725; EC 3.4.25.1]
113796756: proteasome subunit alpha type-1-like [K02725; EC 3.4.25.1]
Prosalpha7 (113794282): proteasome subunit alpha type-3-like [K02727; EC 3.4.25.1]
Prosbeta1 (113791483): proteasome subunit beta type-6-like [K02738; EC 3.4.25.1]
113788358: proteasome subunit beta type-7-like [K02739; EC 3.4.25.1]
113792711: proteasome subunit beta type-7-like [K02739; EC 3.4.25.1]
113795389: proteasome subunit beta type-3-like [K02735; EC 3.4.25.1]
113796064: LOW QUALITY PROTEIN: proteasome subunit beta type-3-like [K02735; EC 3.4.25.1]
113795095: proteasome subunit beta type-2-like [K02734; EC 3.4.25.1]
113794767: proteasome subunit beta type-5-like [K02737; EC 3.4.25.1]
113799015: proteasome subunit beta type-5-like [K02737; EC 3.4.25.1]
Prosbeta6 (113792161): proteasome subunit beta type-1-like [K02732; EC 3.4.25.1]
113795388: proteasome subunit beta type-1-like [K02732; EC 3.4.25.1]
113796065: proteasome subunit beta type-1-like [K02732; EC 3.4.25.1]
Prosbeta7 (113793154): proteasome subunit beta type-4-like [K02736; EC 3.4.25.1]
PI31 (113789168): proteasome inhibitor PI31 subunit-like [K06700]
Pomp (113788904): proteasome maturation protein-like [K11599]
